# Penicillin and cephalosporin biosynthesis - Tunicatimonas pelagia
KEGG pathway tpel00311
Organism: Tunicatimonas pelagia (Prokaryotes > Bacteria > Bacteroidota > Tunicatimonas)
Derived from the reference map by orthology, which does not show that the pathway is active here.
Class: Metabolism > Biosynthesis of other secondary metabolites

Reactions:
  Penicillin => 6-Aminopenicillanate. Penicillin + H2O <=> Carboxylate + 6-Aminopenicillanate (R02170, EC 3.5.1.11). Catalysed by penicillin G amidase: P0M28_01475.
  Penicillin => Penicilloic acid. Penicillin + H2O <=> Penicilloic acid (R06363, EC 3.5.2.6). Catalysed by beta-lactamase class A: bla (P0M28_04260), bla (P0M28_06680).
